Fatty acid biosynthesis in Acidaminococcus intestini RyC-MR95

Class: Lipid metabolism. Proteins placed by automatic annotation (unreviewed entries).

Member: beta-ketoacyl-[acyl-carrier-protein] synthase III (EC 2.3.1.180); branched-chain beta-ketoacyl-[acyl-carrier-protein] synthase (EC 2.3.1.300). Genes: fabH (Acin_1624, G4Q333)
  malonyl-[ACP] + acetyl-CoA + H(+) = 3-oxobutanoyl-[ACP] + CO2 + CoA [RHEA:12080]
  2-methylpropanoyl-CoA + malonyl-[ACP] + H(+) = 4-methyl-3-oxopentanoyl-[ACP] + CO2 + CoA [RHEA:42268]
  3-methylbutanoyl-CoA + malonyl-[ACP] + H(+) = 5-methyl-3-oxohexanoyl-[ACP] + CO2 + CoA [RHEA:42272]
  (2S)-2-methylbutanoyl-CoA + malonyl-[ACP] + H(+) = (4S)-4-methyl-3-oxohexanoyl-[ACP] + CO2 + CoA [RHEA:42276]
Member: 3-oxoacyl-[acyl-carrier-protein] reductase (EC 1.1.1.100). Genes: fabG (Acin_1622, G4Q331)
  a (3R)-hydroxyacyl-[ACP] + NADP(+) = a 3-oxoacyl-[ACP] + NADPH + H(+) [RHEA:17397]
Member: beta-ketoacyl-[acyl-carrier-protein] synthase I (EC 2.3.1.41); beta-ketoacyl-[acyl-carrier-protein] synthase II (EC 2.3.1.179). Genes: fabF (Acin_1619, G4Q328)
  a fatty acyl-[ACP] + malonyl-[ACP] + H(+) = a 3-oxoacyl-[ACP] + holo-[ACP] + CO2 [RHEA:22836]
  (9Z)-hexadecenoyl-[ACP] + malonyl-[ACP] + H(+) = 3-oxo-(11Z)-octadecenoyl-[ACP] + holo-[ACP] + CO2 [RHEA:55040]
Other members. Genes: acpP (Acin_1621, G4Q330)
